Organism: Blastomyces parvus. Proteins placed by automatic annotation (unreviewed entries).

Member: diacylglycerol O-acyltransferase (EC 2.3.1.20). Genes: GX51_05333 (A0A2B7WXW9)
  an acyl-CoA + a 1,2-diacyl-sn-glycerol = a triacyl-sn-glycerol + CoA [RHEA:10868]

Pathway: triacylglycerol biosynthesis (glycerolipid metabolism) in Blastomyces parvus.
